Cholesterol biosynthesis in Zapornia atra

Class: Steroid biosynthesis. Proteins placed by automatic annotation (unreviewed entries).

Member: Delta(14)-sterol reductase (EC 1.3.1.70). Genes: Lbr (ZAPATR_R11968, A0A7L3FGJ6)
  4,4-dimethyl-5alpha-cholesta-8,24-dien-3beta-ol + NADP(+) = 4,4-dimethyl-5alpha-cholesta-8,14,24-trien-3beta-ol + NADPH + H(+) [RHEA:18561]
  5alpha-cholest-8,14-dien-3beta-ol + NADPH + H(+) = 5alpha-cholest-8-en-3beta-ol + NADP(+) [RHEA:46456]
  4,4-dimethyl-8,14-cholestadien-3beta-ol + NADPH + H(+) = 4,4-dimethyl-5alpha-cholest-8-en-3beta-ol + NADP(+) [RHEA:46812]
Member: 7-dehydrocholesterol reductase (EC 1.3.1.21). Genes: Dhcr7 (ZAPATR_R00908, A0A7L3F3Y1)
  cholesterol + NADP(+) = 7-dehydrocholesterol + NADPH + H(+) [RHEA:23984]
  7-dehydrodesmosterol + NADPH + H(+) = desmosterol + NADP(+) [RHEA:46740]
